Crown root development

Organism: Trifolium pratense
Source: Plant Reactome R-TPR-9030680

Inferred computationally, by protein orthology, from the curated rice pathway; names of forms and residue numbers follow that pathway's proteins.

Part of: Root structure development

Steps (the source gives no order; links and order are inferred where one step's product is used by another):

Step 1. Expression of CRL6
Outputs: Tp57577_TGAC_v2_gene2937
Location: nucleoplasm
Next: step 2

Step 2. Expression of IAA6
Outputs: Homologues of OsIAA18 - Auxin-responsive Aux/IAA gene family member (LOC_OS05G44810)
Location: nucleoplasm
Activators (+): Tp57577_TGAC_v2_gene2937
Where:
  Homologues of OsIAA18 - Auxin-responsive Aux/IAA gene family member (LOC_OS05G44810) = any of Tp57577_TGAC_v2_gene35428, Tp57577_TGAC_v2_gene6600

Step 3. Expression of FSM
Outputs: Tp57577_TGAC_v2_gene31229
Location: nucleoplasm

Genes (4): Tp57577_TGAC_v2_gene2937, Tp57577_TGAC_v2_gene31229, Tp57577_TGAC_v2_gene35428, Tp57577_TGAC_v2_gene6600